Organism: Seinonella peptonophila. Proteins placed by automatic annotation (unreviewed entries).

Sub-pathway: GMP from XMP (L-Gln route)
Step 1 of 1: GMP synthase (glutamine-hydrolyzing) (EC 6.3.5.2). Genes: guaA (SAMN05444392_1066, A0A1M4Y327)
  XMP + L-glutamine + ATP + H2O = GMP + L-glutamate + AMP + diphosphate + 2 H(+) [RHEA:11680]

Pathway: GMP biosynthesis (purine metabolism) in Seinonella peptonophila.
